Taurine and hypotaurine metabolism - Clostridium isatidis
KEGG pathway cia00430
Organism: Clostridium isatidis (Prokaryotes > Bacteria > Clostridia > Clostridium)
Projected from a reference pathway through KEGG orthologs, so not all of it need apply to this organism.
Class: Metabolism > Metabolism of other amino acids

Phosphate acetyltransferase-acetate kinase pathway, acetyl-CoA => acetate (module M00579, complete in this genome)
1. Acetyl-CoA <=> Acetyl phosphate. Acetyl-CoA + Orthophosphate <=> CoA + Acetyl phosphate (R00230, EC 2.3.1.8). Catalysed by phosphate acetyltransferase: BEN51_05550.
2. Acetyl phosphate <=> Acetate. ATP + Acetate <=> ADP + Acetyl phosphate (R00315, EC 2.7.2.1). Catalysed by acetate kinase: BEN51_04330, BEN51_05545.

Modules complete in this genome
- Phosphate acetyltransferase-acetate kinase pathway, acetyl-CoA => acetate (M00579)
